Pathway: FoxO signaling pathway - Eurytemora carolleeae
KEGG pathway eaf04068
Organism: Eurytemora carolleeae (Eukaryotes > Animals > other Arthropods > Crustaceans)
Projected from a reference pathway through KEGG orthologs, so not all of it need apply to this organism.
Class: Environmental Information Processing > Signal transduction

Interactions and regulation (reference wiring, genes placed by orthology):
Key: -> activation, -| inhibition, => induced expression, =| repressed expression, --- binding, -+- dissociation, ..> indirect effect, -/- lost interaction, ... state change.
111702296 [TGFBR1]/111704787 [TGFBR1] -> 111696358 [SMAD3]/111704855 [SMAD3]
ADP -> Lkb1
Lkb1 -> AMPKalpha/alc; 111697918 [FOXO1] (phosphorylation)
AMPKalpha/alc -> 111697918 [FOXO1] (phosphorylation)
AMP -> Lkb1
111707971 [SMAD4]/111710317 [SMAD4] -> 111696358 [SMAD3]/111704855 [SMAD3]
bsk -> 111697918 [FOXO1] (phosphorylation)
nmo -| 111697918 [FOXO1] (phosphorylation)
homer -> Pi3K21B/111700386 [PIK3CA_B_D]/111701797 [PIK3CA_B_D] (indirect effect)
Pi3K21B/111700386 [PIK3CA_B_D]/111701797 [PIK3CA_B_D] -> Phosphatidylinositol-3,4,5-trisphosphate
Phosphatidylinositol-3,4,5-trisphosphate -> Pdk1
Pdk1 -> IKKbeta; Akt/111695888 [AKT] (phosphorylation)
Akt/111695888 [AKT] -> IKKbeta (phosphorylation)
Akt/111695888 [AKT] -| 111697918 [FOXO1] (phosphorylation)
IKKbeta -| 111697918 [FOXO1] (phosphorylation)
IKKbeta -| 111704033 [PTEN]
111704033 [PTEN] -| Phosphatidylinositol-3,4,5-trisphosphate (dephosphorylation)
chico -> Pi3K21B/111700386 [PIK3CA_B_D]/111701797 [PIK3CA_B_D]
111695370 [SETD7] group (111695370 [SETD7], 111696847 [SETD7], 111696982 [SETD7], 111698467 [SETD7], 111699076 [SETD7], 111699086 [SETD7], 111699142 [SETD7], 111699255 [SETD7], 111699286 [SETD7], 111702283 [SETD7], 111703155 [SETD7], 111704142 [SETD7], 111707436 [SETD7], 111707507 [SETD7], 111708353 [SETD7], 111713289 [SETD7], 111713722 [SETD7], 111715041 [SETD7], 111716513 [SETD7], 111716541 [SETD7], 111716720 [SETD7], 111716793 [SETD7], 111717795 [SETD7], 111718349 [SETD7]) -| 111697918 [FOXO1] (methylation)
dco/111713218 [CSNK1E] -> 111697918 [FOXO1] (phosphorylation)
p38b -> 111697918 [FOXO1] (phosphorylation)
111701162 [CDK2] -| 111697918 [FOXO1] (phosphorylation)
111698452 [PRMT1] -> 111697918 [FOXO1] (methylation)
Usp7/111700000 [USP7] -| 111697918 [FOXO1]
111697918 [FOXO1] => 111701350 [CCNB2] group (111701350 [CCNB2], 111702910 [CCNB2], 111706711 [CCNB2], 111709380 [CCNB2], 111702888 [CCNB3], 111716562 [CCNB3]); 111700425 [CCND1] group (111700425 [CCND1], 111705744 [CCND2], 111711144 [CCND2], 111711145 [CCND2], 111711147 [CCND2], 111711439 [CCND2], 111711884 [CCND2]); CycG; 111697925 [PLK1]/111703977 [PLK1]/111705379 [PLK1]; BNIP3; Atg12; Atg8a; 111701222 [katE]; Sod2; tefu; 111701277 [pckA]; 111699418 [FBXO25_32]
Egfr -> drk
drk -> Sos/111695680 [SOS]
Sos/111695680 [SOS] -> 111695254 [KRAS]/111699153 [KRAS]/111716516 [KRAS]
111695254 [KRAS]/111699153 [KRAS]/111716516 [KRAS] -> 111708752 [BRAF]
111708752 [BRAF] -> 111714877 [MAP2K1] (phosphorylation)
111714877 [MAP2K1] -> 111699319 [ERK]/111718072 [ERK] (phosphorylation)
111699319 [ERK]/111718072 [ERK] -| 111697918 [FOXO1] (phosphorylation)

Genes:
111702296: TGF-beta receptor type-1 [K04674; EC 2.7.11.30]
111704787: TGF-beta receptor type-1 [K04674; EC 2.7.11.30]
111707971: mothers against decapentaplegic homolog 4 [K04501]
111710317: mothers against decapentaplegic homolog 4 [K04501]
111696358: mothers against decapentaplegic homolog 3 [K23605]
111704855: mothers against decapentaplegic homolog 3 [K23605]
Lkb1 (111705079): serine/threonine-protein kinase stk11 [K07298; EC 2.7.11.1]
AMPKalpha (111718284): 5'-AMP-activated protein kinase catalytic subunit alpha-2 [K07198; EC 2.7.11.31]
alc (111694743): 5'-AMP-activated protein kinase subunit beta-2 [K07199]
nmo (111706738): serine/threonine-protein kinase NLK [K04468; EC 2.7.11.24]
111697035: S-phase kinase-associated protein 2 [K03875]
111699764: F-box/LRR-repeat protein 7 isoform X1 [K03875]
111695370: histone-lysine N-methyltransferase SETD7 [K11431; EC 2.1.1.364]
111696847: histone-lysine N-methyltransferase SETD7 isoform X1 [K11431; EC 2.1.1.364]
111696982: histone-lysine N-methyltransferase SETD7 [K11431; EC 2.1.1.364]
111698467: histone-lysine N-methyltransferase SETD7 [K11431; EC 2.1.1.364]
111699076: histone-lysine N-methyltransferase SETD7 isoform X1 [K11431; EC 2.1.1.364]
111699086: histone-lysine N-methyltransferase SETD7 [K11431; EC 2.1.1.364]
111699142: histone-lysine N-methyltransferase SETD7 isoform X1 [K11431; EC 2.1.1.364]
111699255: uncharacterized protein LOC111699255 [K11431; EC 2.1.1.364]
111699286: histone-lysine N-methyltransferase SETD7 isoform X1 [K11431; EC 2.1.1.364]
111702283: histone-lysine N-methyltransferase SETD7 isoform X1 [K11431; EC 2.1.1.364]
111703155: histone-lysine N-methyltransferase SETD7 [K11431; EC 2.1.1.364]
111704142: uncharacterized protein LOC111704142 isoform X1 [K11431; EC 2.1.1.364]
111707436: histone-lysine N-methyltransferase SETD7 isoform X1 [K11431; EC 2.1.1.364]
111707507: histone-lysine N-methyltransferase SETD7 isoform X1 [K11431; EC 2.1.1.364]
111708353: histone-lysine N-methyltransferase SETD7 [K11431; EC 2.1.1.364]
111713289: histone-lysine N-methyltransferase SETD7 [K11431; EC 2.1.1.364]
111713722: histone-lysine N-methyltransferase SETD7 [K11431; EC 2.1.1.364]
111715041: histone-lysine N-methyltransferase SETD7 [K11431; EC 2.1.1.364]
111716513: histone-lysine N-methyltransferase SETD7 isoform X1 [K11431; EC 2.1.1.364]
111716541: histone-lysine N-methyltransferase SETD7-like [K11431; EC 2.1.1.364]
111716720: histone-lysine N-methyltransferase SETD7 [K11431; EC 2.1.1.364]
111716793: histone-lysine N-methyltransferase SETD7 [K11431; EC 2.1.1.364]
111717795: histone-lysine N-methyltransferase SETD7 [K11431; EC 2.1.1.364]
111718349: histone-lysine N-methyltransferase SETD7 [K11431; EC 2.1.1.364]
nej (111704063): CREB-binding protein isoform X1 [K04498; EC 2.3.1.48]
Sirt1 (111701567): NAD-dependent histone deacetylase Sir2 isoform X1 [K11411; EC 2.3.1.286]
111700000: uncharacterized protein LOC111700000 [K11838; EC 3.4.19.12]
Usp7 (111714559): ubiquitin carboxyl-terminal hydrolase 7 isoform X1 [K11838; EC 3.4.19.12]
bsk (111709931): stress-activated protein kinase JNK [K04440; EC 2.7.11.24]
111704221: uncharacterized protein LOC111704221 [K04526]
111706369: insulin [K04526]
chico (111716183): insulin receptor substrate 1 [K16172]
111700386: phosphatidylinositol 4,5-bisphosphate 3-kinase catalytic subunit alpha isoform [K00922; EC 2.7.1.153]
111701797: phosphatidylinositol 4,5-bisphosphate 3-kinase catalytic subunit beta isoform isoform X1 [K00922; EC 2.7.1.153]
Pi3K21B (111697024): phosphatidylinositol 3-kinase regulatory subunit alpha [K02649]
Pdk1 (111713315): 3-phosphoinositide-dependent protein kinase 1 [K06276; EC 2.7.11.1]
IKKbeta (111706894): inhibitor of nuclear factor kappa-B kinase subunit beta isoform X1 [K07209; EC 2.7.11.10]
111704033: cyclin-G-associated kinase [K01110; EC 3.1.3.16, 3.1.3.48, 3.1.3.67]
111695888: RAC-alpha serine/threonine-protein kinase [K04456; EC 2.7.11.1]
Akt (111703865): RAC-alpha serine/threonine-protein kinase [K04456; EC 2.7.11.1]
111697918: uncharacterized protein LOC111697918 [K07201]
homer (111701857): homer protein homolog 2 [K15010]
dco (111712387): casein kinase I [K08960; EC 2.7.11.1]
111713218: casein kinase I [K08960; EC 2.7.11.1]
Egfr (111709702): epidermal growth factor receptor isoform X1 [K04361; EC 2.7.10.1]
drk (111702094): protein enhancer of sevenless 2B [K04364]
111695680: ras-specific guanine nucleotide-releasing factor 2 [K03099]
Sos (111704577): son of sevenless homolog 1 [K03099]
111695254: ras-like protein [K07827]
111699153: GTPase HRas isoform X1 [K07827]
111716516: GTPase KRas isoform X1 [K07827]
111708752: raf homolog serine/threonine-protein kinase phl [K04365; EC 2.7.11.1]
111714877: dual specificity mitogen-activated protein kinase kinase 1 [K04368; EC 2.7.12.2]
111699319: mitogen-activated protein kinase 1 [K04371; EC 2.7.11.24]
111718072: mitogen-activated protein kinase 1 isoform X1 [K04371; EC 2.7.11.24]
p38b (111698973): mitogen-activated protein kinase 14 [K04441; EC 2.7.11.24]
111701162: cyclin-dependent kinase 2 [K02206; EC 2.7.11.22]
111698452: protein arginine N-methyltransferase 8 [K11434; EC 2.1.1.319]
111716547: fork head domain transcription factor slp1 [K09385]
111701350: G2/mitotic-specific cyclin-B-like [K21770]
111702910: G2/mitotic-specific cyclin-B [K21770]
111706711: G2/mitotic-specific cyclin-B2 isoform X1 [K21770]
111709380: G2/mitotic-specific cyclin-B [K21770]
111702888: cyclin-A2 [K21771]
111716562: G2/mitotic-specific cyclin-B3 [K21771]
111700425: G1/S-specific cyclin-D1 [K04503]
111705744: G1/S-specific cyclin-D2 [K10151]
111711144: G1/S-specific cyclin-D2 [K10151]
111711145: G1/S-specific cyclin-D2 [K10151]
111711147: G1/S-specific cyclin-D2 [K10151]
111711439: G1/S-specific cyclin-D2 [K10151]
111711884: G1/S-specific cyclin-D2 [K10151]
CycG (111707629): cyclin G [K10146]
111697925: serine/threonine-protein kinase PLK1 isoform X1 [K06631; EC 2.7.11.21]
111703977: serine/threonine-protein kinase PLK1 [K06631; EC 2.7.11.21]
111705379: serine/threonine-protein kinase PLK2 isoform X1 [K06631; EC 2.7.11.21]
BNIP3 (111710895): uncharacterized protein LOC111710895 [K15464]
Atg12 (111709019): autophagy protein 12-like [K08336]
Atg8a (111699316): gamma-aminobutyric acid receptor-associated protein [K08341]
111701222: catalase [K03781; EC 1.11.1.6]
Sod2 (111703180): superoxide dismutase [Mn], mitochondrial [K04564; EC 1.15.1.1]
tefu (111700887): serine-protein kinase ATM isoform X1 [K04728; EC 2.7.11.1]
111701277: phosphoenolpyruvate carboxykinase [GTP] isoform X1 [K01596; EC 4.1.1.32]
111699418: F-box only protein 25 [K10305]
SNF4Agamma (111713812): uncharacterized protein LOC111713812 isoform X1
